Guanine degradation in Ectocarpus siliculosus

Class: Purine metabolism. Proteins placed by automatic annotation (unreviewed entries).

Sub-pathway: xanthine from guanine
Step 1 of 1: guanine deaminase (EC 3.5.4.3). Genes: Esi_0014_0227 (D8LF31)
  guanine + H2O + H(+) = xanthine + NH4(+) [RHEA:14665]
